A KEGG organism pathway
Organism: Methanobrevibacter sp. YE315 (Prokaryotes > Archaea > Methanobacteriota > Methanobrevibacter)
Projected from a reference pathway through KEGG orthologs, so not all of it need apply to this organism.

Reactions
- 2-Hydroxymuconate <=> gamma-Oxalocrotonate (R03966, EC 5.3.2.6). Catalysed by 4-oxalocrotonate tautomerase: TL18_01230.
- 2-Carboxy-2,5-dihydro-5-oxofuran-2-acetate <=> 2-Oxo-2,3-dihydrofuran-5-acetate. 2-Carboxy-2,5-dihydro-5-oxofuran-2-acetate <=> 2-Oxo-2,3-dihydrofuran-5-acetate + CO2 (R03470, EC 4.1.1.44). Catalysed by 4-carboxymuconolactone decarboxylase: TL18_02960, TL18_05510.
- Acetoacetyl-CoA => Acetyl-CoA. 2 Acetyl-CoA <=> CoA + Acetoacetyl-CoA (R00238, EC 2.3.1.9). Catalysed by acetyl-CoA C-acetyltransferase: TL18_06755.

Name of this pathway: Benzoate degradation - Methanobrevibacter sp. YE315
KEGG pathway meye00362
Class: Metabolism > Xenobiotics biodegradation and metabolism
